Organism: Diaminobutyricimonas LJ205, genome GCF_009755725.1 (Actinomycetota); 2 of 2 orthologous groups of one pathway present.

- AdhE, Succinate-semialdehyde dehydrogenase (COG1012; EC 1.2.1.16): GO591_RS00540 (WP_232466218.1, 1168 aa), GO591_RS01645 (WP_157155213.1, 485 aa), GO591_RS02910 (WP_157155436.1, 696 aa), GO591_RS03200 (WP_157155487.1, 499 aa), GO591_RS04020 (WP_157155628.1, 512 aa), GO591_RS04025 (WP_157155629.1, 287 aa), GO591_RS09820 (WP_157156651.1, 495 aa), GO591_RS10510 (WP_157156777.1, 510 aa), GO591_RS13465 (WP_157157289.1, 510 aa), GO591_RS13540 (WP_304506158.1, 473 aa), GO591_RS13550 (WP_157157305.1, 454 aa), GO591_RS13605 (WP_198295482.1, 512 aa), GO591_RS14090 (WP_157157397.1, 504 aa)
  (1) succinate semialdehyde + NADP(+) + H2O = succinate + NADPH + 2 H(+). (2) succinate semialdehyde + NAD(+) + H2O = succinate + NADH + 2 H(+)
- PutA, Proline dehydrogenase (COG0506; EC 1.5.5.2): GO591_RS00540 (WP_232466218.1, 1168 aa)
  L-proline + a quinone = (S)-1-pyrroline-5-carboxylate + a quinol + H(+)

Pathway or system: Proline degradation.
